# Folate transport and metabolism - Serratia rubidaea
KEGG pathway srz04981
Organism: Serratia rubidaea (Prokaryotes > Bacteria > Enterobacteria > Serratia)
Derived from the reference map by orthology, which does not show that the pathway is active here.
Class: Organismal Systems > Digestive system

Genes
AXX16_1426: 5-formyltetrahydrofolate cyclo-ligase [K01934; EC 6.3.3.2]
AXX16_4445: Dihydrofolate reductase [K00287; EC 1.5.1.3]
AXX16_1676: Serine hydroxymethyltransferase [K00600; EC 2.1.2.1]
AXX16_2041: Serine hydroxymethyltransferase [K00600; EC 2.1.2.1]
AXX16_1514: Thymidylate synthase [K00560; EC 2.1.1.45]
AXX16_1820: Homocysteine S-methyltransferase [K00547; EC 2.1.1.10]
AXX16_0923: 5-methyltetrahydrofolate--homocysteine methyltransferase [K00548; EC 2.1.1.13]
